Pathway: Vitamin B6 metabolism - Centruroides sculpturatus (bark scorpion)
KEGG pathway cscu00750
Organism: Centruroides sculpturatus (bark scorpion) (Eukaryotes > Animals > other Arthropods > Chelicerates)
Derived from the reference map by orthology, which does not show that the pathway is active here.
Class: Metabolism > Metabolism of cofactors and vitamins

Reactions:
2-Oxo-3-hydroxy-4-phosphobutanoate <=> O-Phospho-4-hydroxy-L-threonine. O-Phospho-4-hydroxy-L-threonine + 2-Oxoglutarate <=> 2-Oxo-3-hydroxy-4-phosphobutanoate + L-Glutamate (R05085, EC 2.6.1.52). Catalysed by phosphoserine aminotransferase: 111622108.
Pyridoxine phosphate => Pyridoxal phosphate. Pyridoxine phosphate + Oxygen <=> Hydrogen peroxide + Pyridoxal phosphate (R00278, EC 1.4.3.5). Catalysed by pyridoxamine 5'-phosphate oxidase: 111627705.
Pyridoxal phosphate => Pyridoxal. Pyridoxal phosphate + H2O <=> Pyridoxal + Orthophosphate (R00173, EC 3.1.3.74). Catalysed by pyridoxal phosphate phosphatase PHOSPHO2: 111613261.
Pyridoxine <=> Pyridoxal. Pyridoxine + Oxygen <=> Pyridoxal + Hydrogen peroxide (R01711, EC 1.4.3.5). Catalysed by pyridoxamine 5'-phosphate oxidase: 111627705.
Pyridoxine phosphate => Pyridoxine. Pyridoxine + Orthophosphate <=> Pyridoxine phosphate + H2O (R01911, EC 3.1.3.74). Catalysed by pyridoxal phosphate phosphatase PHOSPHO2: 111613261.
Pyridoxamine phosphate => Pyridoxal phosphate. Pyridoxamine phosphate + H2O + Oxygen <=> Pyridoxal phosphate + Ammonia + Hydrogen peroxide (R00277, EC 1.4.3.5). Catalysed by pyridoxamine 5'-phosphate oxidase: 111627705.
Pyridoxamine <=> Pyridoxal. Pyridoxamine + H2O + Oxygen <=> Pyridoxal + Ammonia + Hydrogen peroxide (R01710, EC 1.4.3.5). Catalysed by pyridoxamine 5'-phosphate oxidase: 111627705.
Pyridoxamine phosphate => Pyridoxamine. Pyridoxamine + Orthophosphate <=> Pyridoxamine phosphate + H2O (R02494, EC 3.1.3.74). Catalysed by pyridoxal phosphate phosphatase PHOSPHO2: 111613261.
